Tricarboxylic acid cycle in Hahella chejuensis KCTC 2396

Class: Carbohydrate metabolism. Proteins placed by automatic annotation (unreviewed entries).

Sub-pathway: isocitrate from oxaloacetate
Step 1 of 2: citrate synthase (unknown stereospecificity) (EC 2.3.3.16); citrate (Si)-synthase (EC 2.3.3.1). Genes: gltA (HCH_04750, Q2SD27)
  oxaloacetate + acetyl-CoA + H2O = citrate + CoA + H(+) [RHEA:16845]
Step 1 of 2: citrate synthase (unknown stereospecificity) (EC 2.3.3.16); citrate (Si)-synthase (EC 2.3.3.1); 2-methylcitrate synthase (EC 2.3.3.5). Genes: HCH_02711 (Q2SIM7)
  oxaloacetate + acetyl-CoA + H2O = citrate + CoA + H(+) [RHEA:16845]
  propanoyl-CoA + oxaloacetate + H2O = (2S,3S)-2-methylcitrate + CoA + H(+) [RHEA:23780]
Step 2 of 2: aconitate hydratase (EC 4.2.1.3); 2-methylisocitrate dehydratase (EC 4.2.1.99). Genes: acnA (HCH_06874, Q2S782), acnB (HCH_02149, Q2SK45)
  citrate = D-threo-isocitrate [RHEA:10336]
  (2S,3R)-3-hydroxybutane-1,2,3-tricarboxylate = 2-methyl-cis-aconitate + H2O [RHEA:17941]

Sub-pathway: succinate from succinyl-CoA (ligase route)
Step 1 of 1: succinate--CoA ligase (ADP-forming) (EC 6.2.1.5); succinate--CoA ligase (GDP-forming) (EC 6.2.1.4). Genes: sucD (HCH_04740, Q2SD36)
  succinate + ATP + CoA = succinyl-CoA + ADP + phosphate [RHEA:17661]
  GTP + succinate + CoA = succinyl-CoA + GDP + phosphate [RHEA:22120]

Sub-pathway: fumarate from succinate (eukaryal route)
Step 1 of 1: succinate dehydrogenase (EC 1.3.5.1). Genes: sdhA (HCH_04747, Q2SD30)
  a quinone + succinate = fumarate + a quinol [RHEA:40523]

Sub-pathway: (S)-malate from fumarate
Step 1 of 1: fumarate hydratase (EC 4.2.1.2). Genes: fumC (HCH_00016, Q2SQY5)
  (S)-malate = fumarate + H2O [RHEA:12460]

Not placed at a step:
Other members. Genes: sdhD (HCH_04748, Q2SD29), HCH_02563 (Q2SJ11)
